Glycolysis in Oryza meyeriana var. granulata

Class: Carbohydrate degradation. Proteins placed by automatic annotation (unreviewed entries).

Sub-pathway: D-glyceraldehyde 3-phosphate and glycerone phosphate from D-glucose
Step 1 of 4: hexokinase (EC 2.7.1.1). Genes: E2562_032442 (A0A6G1E605)
  D-fructose + ATP = D-fructose 6-phosphate + ADP + H(+) [RHEA:16125]
Step 1 of 4: hexokinase (EC 2.7.1.1); glucokinase (EC 2.7.1.2). Genes: E2562_014631 (A0A6G1D3M5), E2562_031148 (A0A6G1DQA7), E2562_000648 (A0A6G1DTR0), E2562_032442 (A0A6G1E4F6), E2562_033332 (A0A6G1E5Z0), E2562_038230 (A0A6G1E8B5), E2562_009964 (A0A6G1EHP5), E2562_027414 (A0A6G1EQG6), E2562_031504 (A0A6G1ERS6)
  D-glucose + ATP = D-glucose 6-phosphate + ADP + H(+) [RHEA:17825]
  a D-hexose + ATP = a D-hexose 6-phosphate + ADP + H(+) [RHEA:22740]
  D-fructose + ATP = D-fructose 6-phosphate + ADP + H(+) [RHEA:16125]
Step 2 of 4: glucose-6-phosphate isomerase (EC 5.3.1.9). Genes: pgi (E2562_030497, A0A6G1CU67), pgi (E2562_009738, A0A6G1D3S7), pgi (E2562_021938, A0A6G1DLH6), pgi (E2562_010735, A0A6G1EW73)
  alpha-D-glucose 6-phosphate = beta-D-fructose 6-phosphate [RHEA:11816]
Step 3 of 4: diphosphate--fructose-6-phosphate 1-phosphotransferase (EC 2.7.1.90). Genes: PFP-ALPHA (E2562_000266, A0A6G1CL55), PFP-BETA (E2562_037151, A0A6G1CXG1)
  beta-D-fructose 6-phosphate + diphosphate = beta-D-fructose 1,6-bisphosphate + phosphate + H(+) [RHEA:13613]
Step 3 of 4: 6-phosphofructokinase (EC 2.7.1.11). Genes: PFK (E2562_002844, A0A6G1BRU2), PFK (E2562_003463, A0A6G1CLD0), E2562_024921 (A0A6G1DN23), E2562_036112 (A0A6G1DSE7), PFK (E2562_000641, A0A6G1DUD4), PFK (E2562_031689, A0A6G1E5S3), PFK (E2562_039454, A0A6G1E8Y6), PFK (E2562_020733, A0A6G1EN55), PFK (E2562_031496, A0A6G1ERL2), PFK (E2562_009553, A0A6G1F5T6)
  beta-D-fructose 6-phosphate + ATP = beta-D-fructose 1,6-bisphosphate + ADP + H(+) [RHEA:16109]
Step 4 of 4: fructose-bisphosphate aldolase (EC 4.1.2.13). Genes: E2562_014262 (A0A6G1BKX4), E2562_016552 (A0A6G1C6D7), E2562_012715 (A0A6G1CFT6), E2562_028709 (A0A6G1CI97), E2562_025726 (A0A6G1CSU8), E2562_001486 (A0A6G1DF03), E2562_032799 (A0A6G1DQY7), E2562_007496 (A0A6G1DU73), E2562_024146 (A0A6G1EP77), E2562_024147 (A0A6G1EP98)
  beta-D-fructose 1,6-bisphosphate = D-glyceraldehyde 3-phosphate + dihydroxyacetone phosphate [RHEA:14729]

Sub-pathway: pyruvate from D-glyceraldehyde 3-phosphate
Step 3 of 5: phosphoglycerate mutase (2,3-diphosphoglycerate-dependent) (EC 5.4.2.11); phosphoglycerate mutase (2,3-diphosphoglycerate-independent) (EC 5.4.2.12). Genes: E2562_013516 (A0A6G1BXP7), E2562_009786 (A0A6G1EAX1), E2562_016619 (A0A6G1ELN9)
  (2R)-2-phosphoglycerate = (2R)-3-phosphoglycerate [RHEA:15901]
Step 5 of 5: pyruvate kinase (EC 2.7.1.40). Genes: E2562_005196 (A0A6G1BTP6), E2562_024393 (A0A6G1C8R1), E2562_027258 (A0A6G1C9N0), E2562_031350 (A0A6G1DAD3), E2562_000078 (A0A6G1DBS6), E2562_001239 (A0A6G1DC85), E2562_020620 (A0A6G1DYC8), E2562_029803 (A0A6G1E467), E2562_034208 (A0A6G1F1B5), E2562_017097 (A0A6G1F922)
  pyruvate + ATP = phosphoenolpyruvate + ADP + H(+) [RHEA:18157]

Not placed at a step:
Other members. Genes: PFP-ALPHA (E2562_012487, A0A6G1BV67), E2562_033382 (A0A6G1C021), E2562_026582 (A0A6G1CSY7), E2562_035805 (A0A6G1DB60), E2562_003055 (A0A6G1DDV6), E2562_013030 (A0A6G1DI26), E2562_026406 (A0A6G1DN24), E2562_027181 (A0A6G1EZH8), E2562_017968 (A0A6G1F8U1), E2562_030419 (A0A6G1FEA2)
